Organism: Zostera marina
Source: PlantRegMap (part 1 of 2)
Method: promoter scan with the factor's binding motif, no further support

Genes with the motif in their promoter (3470):
Zosma83g00070, Zosma327g00060, Zosma88g00730, Zosma249g00070, Zosma93g00250, Zosma63g00420, Zosma113g00280, Zosma158g00050, Zosma90g00240, Zosma147g00220, Zosma8g01470, Zosma194g00140, Zosma2g00910, Zosma9g01360, Zosma125g00610, Zosma72g00700, Zosma157g00210, Zosma135g00100, Zosma164g00130, Zosma5g00720, Zosma215g00240, Zosma21g00490, Zosma49g00480, Zosma406g00030, Zosma413g00050,
Zosma33g00130, Zosma168g00180, Zosma277g00090, Zosma56g00870, Zosma98g00200, Zosma12g00880, Zosma13g01290, Zosma97g00580, Zosma24g00470, Zosma173g00080, Zosma584g00030, Zosma442g00030, Zosma17g01200, Zosma9g00100, Zosma48g00810, Zosma248g00370, Zosma1g01150, Zosma6g00460, Zosma9g01050, Zosma39g00510, Zosma180g00250, Zosma255g00050, Zosma114g00560, Zosma75g00840, Zosma218g00010,
Zosma54g01010, Zosma69g00080, Zosma373g00130, Zosma228g00060, Zosma10g00200, Zosma174g00190, Zosma782g00030, Zosma12g00740, Zosma112g00390, Zosma96g00480, Zosma1109g00010, Zosma41g00130, Zosma6g01020, Zosma58g00070, Zosma27g01340, Zosma14g01730, Zosma52g00410, Zosma34g01230, Zosma288g00020, Zosma71g00470, Zosma83g00600, Zosma154g00210, Zosma93g00330, Zosma136g00320, Zosma85g00570,
Zosma107g00480, Zosma47g00570, Zosma28g00250, Zosma87g00720, Zosma58g00520, Zosma410g00070, Zosma477g00130, Zosma85g00510, Zosma54g00940, Zosma10g00880, Zosma85g01080, Zosma547g00020, Zosma1g03790, Zosma105g00630, Zosma178g00190, Zosma62g00270, Zosma149g00120, Zosma72g00630, Zosma5g02620, Zosma241g00280, Zosma28g01070, Zosma31g01350, Zosma38g00630, Zosma120g00490, Zosma425g00170,
Zosma452g00080, Zosma33g00140, Zosma65g00010, Zosma302g00030, Zosma186g00010, Zosma142g00120, Zosma339g00080, Zosma32g00210, Zosma68g00710, Zosma129g00130, Zosma357g00050, Zosma46g00730, Zosma21g00130, Zosma1g01040, Zosma42g01200, Zosma5g00340, Zosma29g01210, Zosma104g00320, Zosma58g00740, Zosma174g00430, Zosma306g00140, Zosma39g00420, Zosma3g00380, Zosma41g01030, Zosma323g00050,
Zosma146g00390, Zosma48g00870, Zosma37g01470, Zosma87g00120, Zosma3g00620, Zosma294g00100, Zosma2g02670, Zosma132g00540, Zosma5g02960, Zosma249g00080, Zosma2g01500, Zosma23g00590, Zosma107g00610, Zosma146g00800, Zosma14g01100, Zosma283g00090, Zosma51g00020, Zosma36g00140, Zosma77g00650, Zosma220g00190, Zosma86g00520, Zosma2g03240, Zosma4g02100, Zosma20g00780, Zosma49g01130,
Zosma33g00270, Zosma54g01130, Zosma24g00400, Zosma317g00310, Zosma14g01620, Zosma40g00060, Zosma5g00770, Zosma15g00460, Zosma56g01230, Zosma4g00160, Zosma123g00800, Zosma21g00640, Zosma5g00210, Zosma81g00930, Zosma310g00110, Zosma50g00190, Zosma106g00260, Zosma548g00080, Zosma28g01040, Zosma259g00010, Zosma273g00160, Zosma81g00130, Zosma9g01340, Zosma107g00460, Zosma298g00060,
Zosma116g00800, Zosma323g00140, Zosma1g01530, Zosma3g02030, Zosma121g00340, Zosma27g00340, Zosma162g00450, Zosma25g00190, Zosma118g00240, Zosma23g00530, Zosma69g00150, Zosma55g00710, Zosma60g00390, Zosma174g00480, Zosma146g00140, Zosma34g01200, Zosma157g00200, Zosma2g03320, Zosma166g00430, Zosma135g00210, Zosma43g00480, Zosma111g00240, Zosma23g00180, Zosma148g00190, Zosma36g00690,
Zosma10g00290, Zosma90g00210, Zosma49g00610, Zosma30g01040, Zosma65g00800, Zosma89g00250, Zosma335g00030, Zosma72g00460, Zosma306g00230, Zosma200g00080, Zosma68g00860, Zosma120g00450, Zosma14g01230, Zosma138g00100, Zosma6g02050, Zosma4g00840, Zosma121g00160, Zosma185g00610, Zosma418g00170, Zosma15g00890, Zosma68g00840, Zosma11g00170, Zosma164g00140, Zosma289g00100, Zosma86g00370,
Zosma49g00080, Zosma7g00800, Zosma16g00940, Zosma108g00360, Zosma144g00300, Zosma18g00910, Zosma185g00110, Zosma188g00200, Zosma106g00280, Zosma82g00390, Zosma5g01210, Zosma12g00360, Zosma5g00970, Zosma165g00290, Zosma183g00250, Zosma158g00230, Zosma78g00830, Zosma208g00390, Zosma14g00990, Zosma170g00220, Zosma349g00140, Zosma120g00040, Zosma16g01660, Zosma129g00100, Zosma462g00050,
Zosma168g00230, Zosma4g02060, Zosma203g00100, Zosma149g00140, Zosma62g00060, Zosma135g00520, Zosma7g00260, Zosma6g00110, Zosma283g00160, Zosma69g00030, Zosma2g02410, Zosma105g00580, Zosma38g00960, Zosma85g00890, Zosma85g01110, Zosma418g00160, Zosma70g00660, Zosma327g00050, Zosma278g00110, Zosma26g00820, Zosma140g00200, Zosma85g00620, Zosma42g00760, Zosma391g00030, Zosma215g00220,
Zosma282g00020, Zosma468g00020, Zosma23g00170, Zosma345g00130, Zosma26g00530, Zosma195g00200, Zosma77g00960, Zosma327g00040, Zosma375g00050, Zosma93g00070, Zosma119g00210, Zosma235g00240, Zosma340g00120, Zosma18g00290, Zosma8g00630, Zosma339g00010, Zosma37g00650, Zosma176g00310, Zosma122g00030, Zosma313g00150, Zosma1g02510, Zosma278g00070, Zosma27g00060, Zosma87g00930, Zosma166g00750,
Zosma108g00170, Zosma33g00840, Zosma1g03610, Zosma6g01800, Zosma2g02770, Zosma55g00280, Zosma7g00890, Zosma182g00360, Zosma30g00530, Zosma59g00130, Zosma93g00720, Zosma129g00340, Zosma50g00890, Zosma330g00080, Zosma84g00150, Zosma323g00150, Zosma85g01300, Zosma207g00290, Zosma109g00020, Zosma78g00670, Zosma246g00370, Zosma53g00980, Zosma92g00810, Zosma60g00380, Zosma65g00230,
Zosma18g00600, Zosma56g00450, Zosma361g00140, Zosma23g01500, Zosma2g00280, Zosma7g00360, Zosma280g00010, Zosma52g00030, Zosma5g00480, Zosma11g00460, Zosma18g00540, Zosma86g00380, Zosma60g00040, Zosma1g03160, Zosma99g00350, Zosma2082g00020, Zosma34g00690, Zosma98g00290, Zosma126g00210, Zosma138g00230, Zosma208g00060, Zosma20g00510, Zosma14g01290, Zosma166g00010, Zosma81g00350,
Zosma56g01370, Zosma37g00090, Zosma122g00190, Zosma104g00420, Zosma474g00050, Zosma91g00700, Zosma409g00060, Zosma74g00070, Zosma170g00320, Zosma22g00480, Zosma64g00570, Zosma74g00370, Zosma175g00190, Zosma331g00100, Zosma388g00100, Zosma133g00570, Zosma52g01190, Zosma231g00070, Zosma69g00610, Zosma293g00080, Zosma18g01310, Zosma487g00040, Zosma81g01150, Zosma66g00480, Zosma116g00750,
Zosma239g00100, Zosma6g00810, Zosma5g02900, Zosma99g00250, Zosma4g00120, Zosma30g00460, Zosma44g00250, Zosma155g00300, Zosma25g01330, Zosma153g00160, Zosma84g00470, Zosma137g00100, Zosma58g00090, Zosma76g00710, Zosma95g00320, Zosma26g01390, Zosma160g00200, Zosma24g00150, Zosma135g00110, Zosma166g00650, Zosma150g00350, Zosma5g00220, Zosma166g00300, Zosma1429g00010, Zosma28g00200,
Zosma42g00350, Zosma1g03060, Zosma133g00320, Zosma223g00410, Zosma10g01510, Zosma96g00690, Zosma99g00740, Zosma2g01090, Zosma116g00820, Zosma100g00220, Zosma58g00730, Zosma46g00400, Zosma23g00040, Zosma2g00880, Zosma200g00160, Zosma7g01460, Zosma238g00090, Zosma237g00150, Zosma69g00060, Zosma93g00560, Zosma36g00380, Zosma24g00330, Zosma165g00400, Zosma161g00140, Zosma161g00050,
Zosma76g00610, Zosma44g00540, Zosma57g00160, Zosma31g00720, Zosma47g00140, Zosma228g00240, Zosma24g00210, Zosma66g00390, Zosma1g02730, Zosma650g00010, Zosma30g00740, Zosma188g00150, Zosma107g00820, Zosma14g00880, Zosma162g00340, Zosma107g00280, Zosma237g00130, Zosma31g01300, Zosma44g00450, Zosma113g00030, Zosma24g01300, Zosma92g00230, Zosma14g00680, Zosma30g00840, Zosma49g00990,
Zosma29g00160, Zosma18g01290, Zosma14g00570, Zosma10g01700, Zosma202g00430, Zosma241g00190, Zosma15g00360, Zosma294g00030, Zosma427g00010, Zosma28g00950, Zosma61g00020, Zosma53g00700, Zosma71g00390, Zosma211g00150, Zosma72g00750, Zosma30g00140, Zosma180g00160, Zosma92g00320, Zosma107g00690, Zosma8g01850, Zosma16g00560, Zosma66g00070, Zosma131g00120, Zosma22g00570, Zosma89g00870,
Zosma252g00230, Zosma6g01700, Zosma14g01630, Zosma44g01070, Zosma200g00210, Zosma117g00900, Zosma99g00710, Zosma258g00250, Zosma202g00160, Zosma356g00080, Zosma7g01790, Zosma313g00160, Zosma26g00040, Zosma55g00630, Zosma324g00120, Zosma113g00190, Zosma72g00800, Zosma44g00640, Zosma311g00020, Zosma118g00430, Zosma22g00690, Zosma55g00290, Zosma56g00690, Zosma6818g00010, Zosma399g00020,
Zosma104g00340, Zosma138g00060, Zosma318g00080, Zosma91g00090, Zosma89g00990, Zosma94g00470, Zosma28g00770, Zosma122g00290, Zosma30g00470, Zosma243g00080, Zosma71g00040, Zosma56g00740, Zosma33g00470, Zosma110g00370, Zosma28g00240, Zosma120g00400, Zosma1g01220, Zosma376g00180, Zosma5g00310, Zosma101g00390, Zosma150g00240, Zosma270g00110, Zosma4g01300, Zosma24g00780, Zosma175g00070,
Zosma509g00010, Zosma373g00060, Zosma109g00390, Zosma519g00020, Zosma107g00620, Zosma209g00410, Zosma23g00990, Zosma72g00390, Zosma86g00360, Zosma185g00540, Zosma324g00080, Zosma112g00270, Zosma97g00020, Zosma6g00600, Zosma398g00030, Zosma69g00410, Zosma65g00770, Zosma223g00510, Zosma103g00400, Zosma64g00820, Zosma65g00360, Zosma10g01600, Zosma3g00910, Zosma30g00880, Zosma26g01400,
Zosma22g01130, Zosma207g00130, Zosma42g00710, Zosma192g00190, Zosma162g00590, Zosma79g00250, Zosma13g00230, Zosma32g00590, Zosma52g00660, Zosma124g00250, Zosma19g00410, Zosma249g00020, Zosma14g00820, Zosma240g00230, Zosma1g00570, Zosma78g00680, Zosma379g00080, Zosma28g01170, Zosma288g00100, Zosma310g00130, Zosma342g00100, Zosma223g00340, Zosma84g00200, Zosma4g00400, Zosma4g00820,
Zosma237g00050, Zosma2g03230, Zosma37g00540, Zosma18g01220, Zosma6g00990, Zosma28g00330, Zosma68g00550, Zosma20g01360, Zosma161g00070, Zosma222g00090, Zosma129g00060, Zosma56g01430, Zosma42g00050, Zosma241g00430, Zosma117g00680, Zosma267g00290, Zosma21g00440, Zosma81g00560, Zosma189g00030, Zosma92g00310, Zosma175g00420, Zosma33g00690, Zosma23g00050, Zosma2g01550, Zosma11g01220,
Zosma57g00360, Zosma38g00490, Zosma44g01380, Zosma184g00150, Zosma281g00040, Zosma93g00510, Zosma23g01020, Zosma223g00210, Zosma81g00420, Zosma136g00280, Zosma31g00410, Zosma189g00040, Zosma56g00330, Zosma198g00110, Zosma20g01110, Zosma65g00990, Zosma6g01880, Zosma56g00090, Zosma207g00110, Zosma32g01000, Zosma4g01820, Zosma107g00850, Zosma26g01370, Zosma63g00190, Zosma28g00500,
Zosma14g00790, Zosma122g00040, Zosma106g00220, Zosma81g01060, Zosma35g00440, Zosma108g00130, Zosma130g00140, Zosma154g00020, Zosma294g00260, Zosma2g00770, Zosma26g00220, Zosma96g00510, Zosma9g01350, Zosma267g00180, Zosma19g00780, Zosma2g01140, Zosma11g00810, Zosma40g00340, Zosma111g00390, Zosma238g00050, Zosma4g00930, Zosma76g01020, Zosma486g00080, Zosma176g00370, Zosma74g00550,
Zosma18g01130, Zosma230g00220, Zosma16g00400, Zosma106g00580, Zosma11g00270, Zosma37g00120, Zosma381g00030, Zosma146g00640, Zosma172g00350, Zosma1058g00010, Zosma78g00280, Zosma150g00260, Zosma307g00070, Zosma1g00110, Zosma59g00520, Zosma125g00220, Zosma37g01270, Zosma98g00530, Zosma127g00190, Zosma172g00130, Zosma467g00180, Zosma28g01160, Zosma1g01200, Zosma188g00220, Zosma26g00580,
Zosma24g01030, Zosma8g01350, Zosma164g00060, Zosma70g00620, Zosma24g01270, Zosma45g00070, Zosma2g01790, Zosma66g00730, Zosma81g00590, Zosma58g00790, Zosma5g01800, Zosma230g00120, Zosma78g00290, Zosma4g02090, Zosma179g00040, Zosma45g00720, Zosma5g02350, Zosma29g01100, Zosma125g00690, Zosma94g00460, Zosma146g00670, Zosma767g00040, Zosma374g00100, Zosma81g00830, Zosma43g00890,
Zosma56g00230, Zosma60g00470, Zosma115g00040, Zosma29g01660, Zosma38g00280, Zosma351g00080, Zosma165g00150, Zosma17g01290, Zosma238g00170, Zosma32g00930, Zosma54g00600, Zosma10g00240, Zosma72g00210, Zosma113g00140, Zosma97g00270, Zosma30g00360, Zosma17g00370, Zosma425g00190, Zosma563g00030, Zosma156g00060, Zosma27g01190, Zosma132g00300, Zosma113g00050, Zosma146g00560, Zosma104g00110,
Zosma29g00960, Zosma43g00410, Zosma192g00230, Zosma27g00840, Zosma243g00090, Zosma32g00700, Zosma332g00040, Zosma235g00130, Zosma49g00180, Zosma11g01210, Zosma48g00600, Zosma189g00290, Zosma39g00470, Zosma21g00560, Zosma317g00160, Zosma162g00720, Zosma5g02300, Zosma367g00020, Zosma120g00320, Zosma178g00140, Zosma267g00250, Zosma89g01020, Zosma196g00360, Zosma2g00950, Zosma251g00300,
Zosma48g00750, Zosma72g00640, Zosma49g01180, Zosma186g00200, Zosma181g00250, Zosma95g00550, Zosma5g01810, Zosma92g00490, Zosma24g01560, Zosma366g00100, Zosma69g00170, Zosma106g00480, Zosma75g00780, Zosma109g00220, Zosma250g00120, Zosma107g00830, Zosma468g00010, Zosma36g00110, Zosma77g00950, Zosma107g00520, Zosma425g00080, Zosma219g00090, Zosma66g00180, Zosma9g00340, Zosma37g00620,
Zosma241g00350, Zosma111g00050, Zosma221g00360, Zosma209g00200, Zosma240g00160, Zosma124g00350, Zosma3g00720, Zosma74g00810, Zosma292g00080, Zosma2g02790, Zosma264g00330, Zosma43g00770, Zosma179g00210, Zosma40g00380, Zosma199g00180, Zosma303g00120, Zosma87g00610, Zosma9g01430, Zosma22g01180, Zosma93g00910, Zosma155g00430, Zosma3g01870, Zosma353g00080, Zosma198g00190, Zosma2g00730,
Zosma185g00010, Zosma393g00100, Zosma1g00870, Zosma92g00690, Zosma53g00020, Zosma114g00890, Zosma78g00030, Zosma180g00220, Zosma74g01010, Zosma4g01070, Zosma81g00210, Zosma34g00810, Zosma74g00110, Zosma234g00200, Zosma71g00500, Zosma6g01940, Zosma2g02170, Zosma146g00190, Zosma31g00100, Zosma52g01310, Zosma1g01870, Zosma93g00210, Zosma27g00160, Zosma153g00100, Zosma383g00030,
Zosma6g01450, Zosma34g00950, Zosma33g00790, Zosma18g00720, Zosma4g00460, Zosma8g00990, Zosma121g00310, Zosma357g00040, Zosma65g00610, Zosma29g01560, Zosma106g00520, Zosma10g01120, Zosma192g00410, Zosma207g00030, Zosma236g00040, Zosma58g00080, Zosma57g00710, Zosma368g00010, Zosma184g00220, Zosma47g00230, Zosma84g00320, Zosma43g00420, Zosma72g00690, Zosma2g02490, Zosma88g00770,
Zosma149g00010, Zosma121g00260, Zosma30g00500, Zosma5g02190, Zosma56g00520, Zosma35g00190, Zosma259g00040, Zosma156g00360, Zosma317g00150, Zosma181g00060, Zosma174g00420, Zosma124g00100, Zosma4g01080, Zosma48g00780, Zosma65g00520, Zosma40g00440, Zosma30g01260, Zosma88g00240, Zosma31g01370, Zosma10g01710, Zosma66g00340, Zosma239g00310, Zosma338g00090, Zosma6g00580, Zosma132g00040,
Zosma214g00100, Zosma207g00150, Zosma183g00340, Zosma47g00250, Zosma205g00160, Zosma213g00140, Zosma20g00150, Zosma674g00020, Zosma147g00230, Zosma133g00460, Zosma77g00880, Zosma30g00060, Zosma15g00120, Zosma537g00050, Zosma77g00260, Zosma470g00010, Zosma7g00950, Zosma43g00940, Zosma401g00150, Zosma177g00310, Zosma7g01700, Zosma213g00060, Zosma28g00530, Zosma39g00280, Zosma2g02360,
Zosma40g00570, Zosma37g00680, Zosma31g00230, Zosma107g00290, Zosma12g00210, Zosma467g00070, Zosma127g00120, Zosma44g01020, Zosma54g00990, Zosma79g00110, Zosma156g00200, Zosma543g00020, Zosma68g00040, Zosma351g00030, Zosma25g01440, Zosma107g00560, Zosma323g00100, Zosma27g01180, Zosma59g00250, Zosma8g00830, Zosma111g00170, Zosma35g00800, Zosma153g00260, Zosma111g00140, Zosma323g00010,
Zosma383g00070, Zosma129g00120, Zosma158g00290, Zosma223g00330, Zosma13g00400, Zosma31g01240, Zosma6g01080, Zosma71g00450, Zosma307g00130, Zosma319g00050, Zosma24g00560, Zosma89g00810, Zosma324g00210, Zosma342g00010, Zosma46g00280, Zosma112g00330, Zosma32g00290, Zosma21g00070, Zosma97g00440, Zosma82g00400, Zosma10g00040, Zosma345g00200, Zosma110g00280, Zosma46g00140, Zosma109g00270,
Zosma330g00010, Zosma202g00150, Zosma4g00850, Zosma46g00100, Zosma2g02030, Zosma730g00040, Zosma54g00670, Zosma439g00010, Zosma238g00030, Zosma198g00140, Zosma116g00380, Zosma52g01200, Zosma186g00280, Zosma56g01550, Zosma395g00020, Zosma25g00770, Zosma18g00940, Zosma215g00320, Zosma89g00940, Zosma186g00030, Zosma89g00040, Zosma25g01010, Zosma97g00720, Zosma8g00420, Zosma7g01730,
Zosma214g00010, Zosma23g00890, Zosma1g01210, Zosma13g01020, Zosma55g00500, Zosma76g01080, Zosma89g00120, Zosma249g00210, Zosma54g00350, Zosma188g00120, Zosma18g00160, Zosma199g00280, Zosma50g00310, Zosma80g00220, Zosma148g00320, Zosma15g00850, Zosma5g01890, Zosma330g00090, Zosma55g00620, Zosma345g00140, Zosma273g00090, Zosma7g00990, Zosma5g02380, Zosma258g00020, Zosma21g00150,
Zosma37g01340, Zosma31g01130, Zosma27g00730, Zosma74g00180, Zosma106g00230, Zosma391g00050, Zosma356g00040, Zosma146g00460, Zosma5g00040, Zosma91g00620, Zosma28g00190, Zosma92g00010, Zosma3g00390, Zosma54g01210, Zosma833g00020, Zosma265g00170, Zosma256g00180, Zosma224g00290, Zosma49g00230, Zosma85g01160, Zosma234g00180, Zosma142g00280, Zosma114g00050, Zosma3g01970, Zosma456g00040,
Zosma553g00010, Zosma11g00490, Zosma118g00350, Zosma150g00140, Zosma102g00120, Zosma425g00200, Zosma26g00800, Zosma98g00360, Zosma201g00190, Zosma3g01610, Zosma18g00430, Zosma39g00300, Zosma24g01390, Zosma4g00410, Zosma199g00170, Zosma107g00740, Zosma88g00400, Zosma17g00640, Zosma28g00350, Zosma70g00470, Zosma46g00480, Zosma91g00040, Zosma4g00240, Zosma1g00300, Zosma21g00480,
Zosma9g00790, Zosma29g01420, Zosma575g00050, Zosma38g00660, Zosma101g00380, Zosma154g00030, Zosma171g00030, Zosma33g00720, Zosma72g00170, Zosma69g00140, Zosma194g00100, Zosma222g00220, Zosma1g03410, Zosma8g00040, Zosma47g00050, Zosma49g00470, Zosma265g00220, Zosma72g00130, Zosma85g00200, Zosma10g01390, Zosma64g00170, Zosma49g00020, Zosma351g00100, Zosma65g00630, Zosma17g00270,
Zosma5g01060, Zosma179g00200, Zosma148g00130, Zosma289g00310, Zosma8g01830, Zosma408g00190, Zosma57g00250, Zosma33g00050, Zosma77g00270, Zosma33g01240, Zosma1249g00030, Zosma125g00380, Zosma14g00580, Zosma238g00110, Zosma121g00700, Zosma24g01040, Zosma156g00240, Zosma221g00220, Zosma5g01100, Zosma49g00800, Zosma56g00790, Zosma41g00770, Zosma96g00590, Zosma42g00860, Zosma38g00600,
Zosma215g00330, Zosma148g00230, Zosma125g00040, Zosma37g01300, Zosma188g00250, Zosma3g00600, Zosma38g00190, Zosma22g00800, Zosma375g00080, Zosma99g00120, Zosma147g00310, Zosma458g00040, Zosma99g00200, Zosma179g00110, Zosma16g01610, Zosma78g00980, Zosma11g00280, Zosma255g00090, Zosma6g00640, Zosma154g00500, Zosma386g00040, Zosma58g00840, Zosma78g00920, Zosma180g00190, Zosma107g00160,
Zosma78g00120, Zosma94g00330, Zosma38g00890, Zosma59g00120, Zosma193g00030, Zosma1g01600, Zosma19g01490, Zosma54g01050, Zosma1g03510, Zosma14g00860, Zosma37g00460, Zosma62g00250, Zosma98g00090, Zosma37g01200, Zosma171g00040, Zosma64g00720, Zosma23g00380, Zosma231g00210, Zosma94g00170, Zosma127g00140, Zosma21g00530, Zosma162g00480, Zosma56g00020, Zosma85g00610, Zosma366g00040,
Zosma25g00870, Zosma64g00480, Zosma177g00300, Zosma13g01050, Zosma6g00800, Zosma150g00390, Zosma52g00950, Zosma23g00580, Zosma69g00850, Zosma47g00510, Zosma7g01680, Zosma62g00320, Zosma22g00270, Zosma112g00510, Zosma22g00240, Zosma5g00680, Zosma262g00010, Zosma170g00550, Zosma37g00920, Zosma278g00120, Zosma77g00300, Zosma7g00850, Zosma25g01420, Zosma41g01060, Zosma87g00620,
Zosma52g00190, Zosma240g00210, Zosma96g00490, Zosma159g00210, Zosma182g00170, Zosma310g00220, Zosma123g00710, Zosma43g00300, Zosma293g00020, Zosma125g00150, Zosma192g00110, Zosma79g00530, Zosma408g00110, Zosma76g01000, Zosma68g00660, Zosma187g00220, Zosma174g00300, Zosma42g01120, Zosma27g00780, Zosma345g00040, Zosma38g00930, Zosma209g00340, Zosma15g00580, Zosma4g01000, Zosma87g00290,
Zosma439g00020, Zosma364g00010, Zosma169g00200, Zosma288g00240, Zosma76g00340, Zosma30g00160, Zosma170g00340, Zosma185g00440, Zosma41g00820, Zosma200g00190, Zosma113g00490, Zosma17g01210, Zosma29g00080, Zosma54g00290, Zosma52g00340, Zosma8g00090, Zosma56g00680, Zosma205g00020, Zosma239g00270, Zosma115g00030, Zosma77g00890, Zosma70g00120, Zosma125g00400, Zosma334g00040, Zosma112g00520,
Zosma87g00800, Zosma193g00230, Zosma169g00170, Zosma74g01170, Zosma91g00900, Zosma16g00760, Zosma1g03720, Zosma197g00120, Zosma177g00220, Zosma2g00920, Zosma322g00050, Zosma17g00980, Zosma113g00590, Zosma107g00450, Zosma75g00310, Zosma1255g00020, Zosma5g02910, Zosma5g03010, Zosma279g00130, Zosma23g01400, Zosma36g00290, Zosma196g00090, Zosma5g02870, Zosma124g00290, Zosma67g00030,
Zosma93g00410, Zosma101g00440, Zosma17g00510, Zosma235g00310, Zosma1g00140, Zosma98g00380, Zosma27g01020, Zosma13g01270, Zosma108g00180, Zosma19g00660, Zosma548g00070, Zosma228g00150, Zosma643g00040, Zosma2g00990, Zosma30g01230, Zosma3g01290, Zosma170g00440, Zosma37g01150, Zosma281g00220, Zosma3g01480, Zosma169g00060, Zosma6g00980, Zosma177g00170, Zosma99g00020, Zosma16g01570,
Zosma46g00590, Zosma92g00530, Zosma248g00380, Zosma42g01280, Zosma226g00300, Zosma99g00990, Zosma15g00820, Zosma2264g00010, Zosma192g00280, Zosma103g00250, Zosma107g00070, Zosma297g00060, Zosma4g00990, Zosma37g00500, Zosma30g01050, Zosma17g01120, Zosma6g01340, Zosma4419g00010, Zosma258g00130, Zosma33g00970, Zosma125g00200, Zosma15g00350, Zosma7g01520, Zosma194g00040, Zosma47g00150,
Zosma294g00050, Zosma20g00500, Zosma192g00320, Zosma462g00030, Zosma44g01580, Zosma205g00380, Zosma204g00080, Zosma7g01890, Zosma29g00680, Zosma7g00250, Zosma81g01020, Zosma154g00100, Zosma99g00470, Zosma97g00780, Zosma122g00060, Zosma116g00430, Zosma125g00210, Zosma25g00300, Zosma75g00460, Zosma103g00500, Zosma207g00240, Zosma65g00350, Zosma81g00320, Zosma69g00190, Zosma12g00340,
Zosma13g00450, Zosma323g00130, Zosma29g00870, Zosma301g00020, Zosma214g00470, Zosma11g00840, Zosma6g00340, Zosma413g00020, Zosma537g00060, Zosma29g00610, Zosma248g00340, Zosma39g00330, Zosma24g00160, Zosma474g00080, Zosma32g00200, Zosma16g00700, Zosma8g01340, Zosma227g00010, Zosma68g00190, Zosma288g00370, Zosma124g00130, Zosma47g00070, Zosma289g00290, Zosma29g00600, Zosma623g00050,
Zosma13g01250, Zosma30g00820, Zosma235g00290, Zosma44g00590, Zosma48g00230, Zosma88g00440, Zosma192g00070, Zosma174g00350, Zosma107g00550, Zosma376g00070, Zosma2g03310, Zosma20g00270, Zosma97g00070, Zosma15g00030, Zosma100g00180, Zosma215g00200, Zosma425g00100, Zosma82g00480, Zosma111g00270, Zosma30g00280, Zosma11g00430, Zosma49g00750, Zosma1430g00010, Zosma223g00020, Zosma32g00720,
Zosma6g01360, Zosma183g00260, Zosma48g00290, Zosma65g00690, Zosma40g00670, Zosma102g00160, Zosma34g01030, Zosma39g00480, Zosma393g00190, Zosma397g00040, Zosma144g00220, Zosma62g00430, Zosma29g01440, Zosma522g00040, Zosma18g00110, Zosma1g02670, Zosma33g01080, Zosma332g00010, Zosma185g00470, Zosma1g00360, Zosma170g00360, Zosma427g00150, Zosma172g00460, Zosma161g00100, Zosma150g00060,
Zosma94g00570, Zosma381g00050, Zosma159g00520, Zosma21g00500, Zosma114g00070, Zosma120g00600, Zosma82g00890, Zosma70g00080, Zosma119g00190, Zosma7g01480, Zosma54g00440, Zosma35g00540, Zosma122g00680, Zosma33g00240, Zosma75g00710, Zosma89g01130, Zosma91g00260, Zosma699g00020, Zosma69g00880, Zosma116g00230, Zosma28g00680, Zosma24g00810, Zosma18g00100, Zosma9g00690, Zosma20g01130,
Zosma6g01690, Zosma187g00070, Zosma12g00170, Zosma31g00780, Zosma35g00420, Zosma211g00010, Zosma153g00350, Zosma161g00370, Zosma155g00440, Zosma2g02720, Zosma43g00390, Zosma353g00050, Zosma2g00170, Zosma226g00290, Zosma97g00890, Zosma900g00010, Zosma70g00380, Zosma17g01320, Zosma6g00590, Zosma85g00120, Zosma21g00260, Zosma558g00050, Zosma182g00090, Zosma34g00390, Zosma5g01560,
Zosma53g00050, Zosma52g00890, Zosma22g01360, Zosma105g00220, Zosma161g00090, Zosma48g00130, Zosma145g00150, Zosma108g00370, Zosma79g00550, Zosma146g00500, Zosma59g00170, Zosma44g00330, Zosma248g00040, Zosma23g00140, Zosma36g00720, Zosma345g00070, Zosma45g00160, Zosma93g00500, Zosma11g01260, Zosma154g00230, Zosma477g00050, Zosma25g01490, Zosma7g00280, Zosma305g00120, Zosma105g00140,
Zosma85g01200, Zosma5g02140, Zosma82g00220, Zosma5802g00010, Zosma44g00340, Zosma248g00120, Zosma182g00030, Zosma1g00350, Zosma291g00090, Zosma49g00690, Zosma37g00900, Zosma297g00090, Zosma1g01060, Zosma196g00480, Zosma27g00350, Zosma87g00560, Zosma168g00060, Zosma166g00630, Zosma493g00020, Zosma386g00030, Zosma7g01470, Zosma69g01000, Zosma220g00020, Zosma253g00070, Zosma37g01260,
Zosma373g00270, Zosma222g00230, Zosma20g00600, Zosma111g00040, Zosma160g00290, Zosma1g03910, Zosma114g00340, Zosma268g00050, Zosma117g00430, Zosma101g00120, Zosma49g00330, Zosma42g00590, Zosma26g01080, Zosma241g00250, Zosma331g00040, Zosma168g00100, Zosma87g00570, Zosma643g00030, Zosma8g01100, Zosma75g00380, Zosma10g01020, Zosma1g00550, Zosma1077g00030, Zosma7g01600, Zosma322g00030,
Zosma129g00290, Zosma79g00240, Zosma1g00600, Zosma450g00070, Zosma118g00290, Zosma5g01940, Zosma43g00370, Zosma23g01160, Zosma303g00080, Zosma44g01460, Zosma42g00040, Zosma96g00270, Zosma185g00570, Zosma222g00030, Zosma2g01370, Zosma96g00350, Zosma366g00160, Zosma136g00130, Zosma76g00460, Zosma8g00360, Zosma438g00030, Zosma56g00350, Zosma213g00030, Zosma193g00170, Zosma4g00940,
Zosma71g00440, Zosma65g00950, Zosma165g00420, Zosma13g00820, Zosma230g00240, Zosma28g00280, Zosma213g00130, Zosma41g00340, Zosma140g00280, Zosma6g00390, Zosma63g00690, Zosma315g00040, Zosma415g00130, Zosma16g00850, Zosma123g00240, Zosma81g00940, Zosma147g00250, Zosma207g00010, Zosma13g00320, Zosma2g02510, Zosma15g01500, Zosma145g00140, Zosma375g00230, Zosma161g00660, Zosma159g00420,
Zosma1g02340, Zosma29g00490, Zosma70g00250, Zosma34g00100, Zosma112g00290, Zosma89g00030, Zosma71g00170, Zosma91g00750, Zosma43g00900, Zosma28g00930, Zosma185g00640, Zosma149g00220, Zosma29g00320, Zosma72g00370, Zosma148g00310, Zosma349g00130, Zosma7g01560, Zosma182g00060, Zosma7g00400, Zosma6g01950, Zosma287g00060, Zosma3g01330, Zosma107g00880, Zosma259g00240, Zosma532g00010,
Zosma18g00050, Zosma425g00040, Zosma1g00930, Zosma160g00150, Zosma16g00730, Zosma53g00730, Zosma185g00580, Zosma7g00200, Zosma101g00310, Zosma54g00700, Zosma440g00100, Zosma5g01710, Zosma86g00510, Zosma164g00230, Zosma37g01180, Zosma168g00030, Zosma87g00240, Zosma107g00170, Zosma7g01510, Zosma75g00290, Zosma35g00180, Zosma29g01220, Zosma8216g00010, Zosma53g00170, Zosma5g02520,
Zosma44g00620, Zosma216g00160, Zosma138g00020, Zosma58g00460, Zosma16g00920, Zosma87g00580, Zosma230g00020, Zosma95g00310, Zosma248g00390, Zosma223g00370, Zosma88g00530, Zosma70g00410, Zosma116g00300, Zosma89g01040, Zosma67g00170, Zosma409g00070, Zosma76g00270, Zosma241g00360, Zosma225g00150, Zosma85g00540, Zosma74g00410, Zosma195g00160, Zosma58g00720, Zosma16g00030, Zosma39g00050,
Zosma267g00280, Zosma54g00710, Zosma55g00170, Zosma156g00300, Zosma306g00170, Zosma4g00360, Zosma14g01590, Zosma375g00240, Zosma156g00380, Zosma29g00430, Zosma25g00680, Zosma35g00400, Zosma8g01580, Zosma79g00350, Zosma208g00400, Zosma49g00320, Zosma6g01740, Zosma72g00540, Zosma186g00120, Zosma58g00400, Zosma241g00260, Zosma97g00450, Zosma115g00320, Zosma2g03040, Zosma174g00150,
Zosma251g00070, Zosma37g00890, Zosma239g00090, Zosma161g00470, Zosma1g02520, Zosma3g00590, Zosma30g00170, Zosma59g00070, Zosma44g01180, Zosma425g00210, Zosma34g00880, Zosma197g00140, Zosma179g00230, Zosma104g00210, Zosma3g01660, Zosma53g00570, Zosma3g00650, Zosma125g00070, Zosma160g00280, Zosma87g00600, Zosma170g00350, Zosma111g00250, Zosma59g00090, Zosma69g01010, Zosma2g01850,
Zosma231g00120, Zosma162g00350, Zosma48g00070, Zosma222g00330, Zosma224g00360, Zosma24g00320, Zosma106g00350, Zosma208g00240, Zosma58g00250, Zosma91g00300, Zosma3g01210, Zosma54g00080, Zosma355g00010, Zosma87g00710, Zosma8g01300, Zosma196g00080, Zosma59g00190, Zosma15g01490, Zosma87g00550, Zosma294g00090, Zosma183g00400, Zosma413g00080, Zosma7g01000, Zosma128g00240, Zosma54g00070,
Zosma3g01530, Zosma100g00330, Zosma107g00210, Zosma70g00400, Zosma1g02070, Zosma506g00020, Zosma39g00020, Zosma30g00370, Zosma9g01470, Zosma699g00030, Zosma25g01680, Zosma268g00120, Zosma29g01240, Zosma21g00040, Zosma328g00030, Zosma20g01450, Zosma7g00760, Zosma77g00940, Zosma54g01140, Zosma42g01190, Zosma2g03340, Zosma89g01290, Zosma249g00200, Zosma345g00160, Zosma40g00610

Regulon: Zosma20g00630 targets
